Organism: Trifolium pratense
Source: MapMan bin assignment (PLAZA 5.0)

Red/far red (17):
TPR.G13753, TPR.G12382, TPR.G30116, TPR.G34894, TPR.G707, TPR.G1653, TPR.G25638, TPR.G34901, TPR.G38971, TPR.G14747, TPR.G1091, TPR.G26252, TPR.G5129, TPR.G9640, TPR.G27089, TPR.G6705, TPR.G1723

UV-A/blue (32):
TPR.G37132, TPR.G13765, TPR.G15174, TPR.G28075, TPR.G2708, TPR.G12755, TPR.G23768, TPR.G17028, TPR.G6124, TPR.G14903, TPR.G4765, TPR.G13900, TPR.G11529, TPR.G8944, TPR.G13081, TPR.G16459, TPR.G6026, TPR.G38217, TPR.G2972, TPR.G29162, TPR.G29767, TPR.G20573, TPR.G40216, TPR.G34930, TPR.G21589,
TPR.G19528, TPR.G19241, TPR.G25169, TPR.G7544, TPR.G12367, TPR.G38452, TPR.G26734

UV-B (4):
TPR.G33573, TPR.G37360, TPR.G8486, TPR.G9303

MapMan bin: External stimuli response > light
Identifier: 26.1
Parent bin: External stimuli response
Child terms with annotated genes: External stimuli response > light > red/far red light (17); External stimuli response > light > UV-A/blue light (32); External stimuli response > light > UV-B light (4)
